A KEGG organism pathway
Organism: Thermus scotoductus (Prokaryotes > Bacteria > Deinococcota > Thermus)
Projected from a reference pathway through KEGG orthologs, so not all of it need apply to this organism.

[Reactions]
- L-Glutamate => L-Glutamyl 5-phosphate. ATP + L-Glutamate <=> ADP + L-Glutamyl 5-phosphate (R00239, EC 2.7.2.11). Catalysed by glutamate 5-kinase: proB (TSC_c24720).
- L-Glutamyl 5-phosphate => L-Glutamate 5-semialdehyde. L-Glutamate 5-semialdehyde + Orthophosphate + NADP+ <=> L-Glutamyl 5-phosphate + NADPH + H+ (R03313, EC 1.2.1.41). Catalysed by glutamate-5-semialdehyde dehydrogenase: proA (TSC_c24710).

This pathway is Carbapenem biosynthesis - Thermus scotoductus.
KEGG pathway tsc00332
Class: Metabolism > Biosynthesis of other secondary metabolites
